A KEGG organism pathway
Organism: Rhipicephalus microplus (southern cattle tick) (Eukaryotes > Animals > other Arthropods > Chelicerates)
Projected from a reference pathway through KEGG orthologs, so not all of it need apply to this organism.

[Reactions]
  GA2 => Asialo-GM1. UDP-D-galactose + GA2 <=> UDP + Asialo-GM1 (R05956, EC 2.4.1.62). Catalysed by ganglioside galactosyltransferase: 119172723, 119162043, 119162045.
  GM2 => GM1. UDP-D-galactose + GM2 <=> UDP + GM1 (R05941, EC 2.4.1.62). Catalysed by ganglioside galactosyltransferase: 119172723, 119162043, 119162045.
  GM1 => GM2. GM1 + H2O <=> GM2 + D-Galactose (R06010, EC 3.2.1.23). Catalysed by beta-galactosidase: 119169326, 119180722, 119181029, 119181500, 119181817, 119181818, 119181847, 119181848, 119181849, 119181850, 119181852, 119181853, 119181854, 119185072, 119177885.
  GM2 => GM3. GM2 + H2O <=> GM3 + N-Acetyl-D-galactosamine (R06004, EC 3.2.1.52). Catalysed by hexosaminidase: 119173641, 119166687, 119176953, 119178234, 119178235, 119167801.
  GD2 => GD1b. UDP-D-galactose + GD2 <=> UDP + GD1b (R05948, EC 2.4.1.62). Catalysed by ganglioside galactosyltransferase: 119172723, 119162043, 119162045.
  GT2 => GT1c. UDP-D-galactose + GT2 <=> UDP + GT1c (R05953, EC 2.4.1.62). Catalysed by ganglioside galactosyltransferase: 119172723, 119162043, 119162045.

[Other genes on the map]
  119175751: acetyl-coenzyme A transporter 1-like [K03372; EC 2.3.1.-]
  119175764: acetyl-coenzyme A transporter 1-like [K03372; EC 2.3.1.-]

This pathway is Glycosphingolipid biosynthesis - ganglio series - Rhipicephalus microplus (southern cattle tick).
KEGG pathway rmp00604
Class: Metabolism > Glycan biosynthesis and metabolism
